A KEGG organism pathway
Organism: Lachnoclostridium phytofermentans (Prokaryotes > Bacteria > Clostridia > Lachnoclostridium)
Projected from a reference pathway through KEGG orthologs, so not all of it need apply to this organism.

Reaction sequence 1
1. Phosphatidate => CDP-diacylglycerol. CTP + Phosphatidate <=> Diphosphate + CDP-diacylglycerol (R01799, EC 2.7.7.41). Catalysed by phosphatidate cytidylyltransferase: Cphy_2623.
2. CDP-diacylglycerol => Phosphatidylserine. CDP-diacylglycerol + L-Serine <=> CMP + Phosphatidylserine (R01800, EC 2.7.8.8). Catalysed by CDP-diacylglycerol---serine O-phosphatidyltransferase: Cphy_1960.
3. Phosphatidylserine => Phosphatidylethanolamine. Phosphatidylserine <=> Phosphatidylethanolamine + CO2 (R02055, EC 4.1.1.65). Catalysed by phosphatidylserine decarboxylase: Cphy_1961.

Further reactions
* sn-Glycero-3-phosphocholine => sn-Glycerol 3-phosphate + Choline. sn-Glycero-3-phosphocholine + H2O <=> Choline + sn-Glycerol 3-phosphate (R01030, EC 3.1.4.46). Catalysed by glycerophosphoryl diester phosphodiesterase: Cphy_1453, Cphy_2884, Cphy_3339.
* sn-Glycerol 3-phosphate <=> Glycerone phosphate. sn-Glycerol 3-phosphate + NAD+ <=> Glycerone phosphate + NADH + H+ (R00842, EC 1.1.1.94). Catalysed by glycerol-3-phosphate dehydrogenase (NAD(P)+): Cphy_2388, Cphy_3205.
* 1-Acyl-sn-glycerol 3-phosphate => Phosphatidate. Phosphatidate + CoA <=> 1-Acyl-sn-glycerol 3-phosphate + Acyl-CoA (R02241, EC 2.3.1.51). Catalysed by 1-acyl-sn-glycerol-3-phosphate acyltransferase: Cphy_0233, Cphy_1941, Cphy_3787.
* sn-Glycerol 3-phosphate <=> Glycerone phosphate. sn-Glycerol 3-phosphate + NADP+ <=> Glycerone phosphate + NADPH + H+ (R00844, EC 1.1.1.94). Catalysed by glycerol-3-phosphate dehydrogenase (NAD(P)+): Cphy_2388, Cphy_3205.
* sn-Glycerol 3-phosphate <=> Glycerone phosphate. sn-Glycerol 3-phosphate + FAD <=> Glycerone phosphate + FADH2 (R00848, EC 1.1.5.3). Catalysed by glycerol-3-phosphate dehydrogenase: Cphy_0320, Cphy_3394.
* sn-Glycerol 3-phosphate => CDP-glycerol. CTP + sn-Glycerol 3-phosphate <=> Diphosphate + CDP-glycerol (R00856, EC 2.7.7.39). Catalysed by glycerol-3-phosphate cytidylyltransferase: Cphy_0300.
* sn-Glycerol 3-phosphate => 1-Acyl-sn-glycerol 3-phosphate. Acyl phosphate + sn-Glycerol 3-phosphate <=> 1-Acyl-sn-glycerol 3-phosphate + Orthophosphate (R12241, EC 2.3.1.275). Catalysed by acyl phosphate:glycerol-3-phosphate acyltransferase: Cphy_1893, Cphy_2389.
* Ethanolamine <=> Acetaldehyde. Ethanolamine <=> Acetaldehyde + Ammonia (R00749, EC 4.3.1.7). Catalysed by ethanolamine ammonia-lyase large subunit: Cphy_2646; ethanolamine ammonia-lyase small subunit: Cphy_2645; ethanolamine utilization protein EutA: Cphy_2647.
* sn-Glycero-3-phosphoethanolamine => Ethanolamine + sn-Glycerol 3-phosphate. sn-Glycero-3-phosphoethanolamine + H2O <=> Ethanolamine + sn-Glycerol 3-phosphate (R01470, EC 3.1.4.46). Catalysed by glycerophosphoryl diester phosphodiesterase: Cphy_1453, Cphy_2884, Cphy_3339.
* CDP-diacylglycerol => Phosphatidylglycerophosphate. CDP-diacylglycerol + sn-Glycerol 3-phosphate <=> CMP + Phosphatidylglycerophosphate (R01801, EC 2.7.8.5). Catalysed by CDP-diacylglycerol---glycerol-3-phosphate 3-phosphatidyltransferase: Cphy_1863, Cphy_2454.
* Phosphatidylglycerophosphate => Phosphatidylglycerol. Phosphatidylglycerophosphate + H2O <=> Phosphatidylglycerol + Orthophosphate (R02029, EC 3.1.3.27). Catalysed by phosphatidylglycerophosphatase: Cphy_2533.
* CDP-diacylglycerol + Phosphatidylglycerol => Cardiolipin. Phosphatidylglycerol + CDP-diacylglycerol <=> Cardiolipin + CMP (R02030, EC 2.7.8.41). Catalysed by cardiolipin synthase (CMP-forming): Cphy_1608.
* Phosphatidylglycerol => Cardiolipin. 2 Phosphatidylglycerol <=> Cardiolipin + Glycerol (R07390, EC 2.7.8.-). Catalysed by cardiolipin synthase A/B: Cphy_1331, Cphy_2457.

The pathway described above: Glycerophospholipid metabolism - Lachnoclostridium phytofermentans
KEGG pathway cpy00564
Class: Metabolism > Lipid metabolism

Modules complete in this genome
* Phosphatidylethanolamine (PE) biosynthesis, PA => PS => PE (M00093)
